Purine metabolism in Senegalimassilia faecalis
Subsystem of 2509433.3 (emmamglass/ProbioticsAndWomensHealth), a genome-scale metabolic model of Senegalimassilia faecalis. It holds 76 reactions and 80 genes.
The model file names no subsystems; reactions are grouped by the subsystem or pathway that their identifiers have in BiGG, VMH, KEGG or MetaCyc, so a group may be only a fragment of its pathway.
Gene identifiers with a prefix, such as ccu:Ccur_13570, appear to be sequence matches in KEGG and can belong to other species.

1. 1-(5'-Phosphoribosyl)-5-Amino-4-Imidazolecarboxamide:Pyrophosphate Phosphoribosyltransferase (rxn03039_c), EC 2.4.2.7
   5-Amino-4-imidazolecarboxyamide + PRPP => AICAR + PPi + H+  (cytosol)
   Genes: ccu:Ccur_13570 or syf:Synpcc7942_2454

2. 6-N-(1,2-Dicarboxyethyl)Amp Amp-Lyase (rxn35698_c), EC 4.3.2.2
   SAICAR <=> Fumarate + AICAR  (cytosol)
   Genes: eyy:EGYY_03800

3. 6-N-(1,2-dicarboxyethyl)AMP AMP-lyase (rxn27708_c), EC 4.3.2.2
   Adenylosuccinate <=> AMP + Fumarate  (cytosol)
   Genes: eyy:EGYY_03800

4. 10-Formyltetrahydrofolate:5'-phosphoribosyl-5-amino-4- (rxn27692_c), EC 2.1.2.3
   10-Formyltetrahydrofolate + AICAR <=> FAICAR + Tetrahydrofolate  (cytosol)
   Genes: cbac:JI75_05780

5. Phosphoribosylglycinamide Formyltransferase (rxn32750_c), EC 2.1.2.2
   10-Formyltetrahydrofolate + GAR <=> H+ + Tetrahydrofolate + N-Formyl-GAR  (cytosol)
   Genes: gpa:GPA_20380

6. Phosphoribosylformylglycinamidine Synthase (rxn32174_c), EC 6.3.5.3
   H2O + ATP + L-Glutamine + N-Formyl-GAR => 5'-Phosphoribosylformylglycinamidine + ADP + Phosphate + L-Glutamate + H+  (cytosol)
   Genes: ele:Elen_0262

7. Phosphoribosylformylglycinamidine Cyclo-Ligase (rxn32851_c), EC 6.3.3.1
   ATP + 5'-Phosphoribosylformylglycinamidine <=> AIR + ADP + Phosphate + H+  (cytosol)
   Genes: ele:Elen_0725 or clt:CM240_2724

8. IMP 1,2-hydrolase (decyclizing) (rxn30710_c), EC 2.1.2.3, 3.5.4.10
   FAICAR => H2O + IMP  (cytosol)
   Genes: cbac:JI75_05780

9. ADENYLOSUCCINATE-SYNTHASE-RXN (rxn27686_c), EC 6.3.4.4
   IMP + GTP + L-Aspartate => Adenylosuccinate + Phosphate + GDP + 2 H+  (cytosol)
   Genes: ele:Elen_0035

10. IMP dehydrogenase (rxn27944_c), EC 1.1.1.205
   H2O + NAD + IMP <=> NADH + H+ + XMP  (cytosol)
   Genes: aeq:AEQU_1873 or halp:DOS48_04445 or pfu:PF0285 or ton:TON_1884 or sht:KO02_14795

11. Gmp Synthetase (rxn27919_c), EC 6.3.4.1, 6.3.5.2
   ATP + NH3 + XMP => PPi + AMP + 3 H+ + GMP  (cytosol)
   Genes: aeq:AEQU_2067 or pcat:Pcatena_14720

12. Guanylate Kinase (rxn32176_c), EC 2.7.4.8
   ATP + H+ + GMP <=> ADP + GDP  (cytosol)
   Genes: ele:Elen_1660 or pvn:A7sIIA15_03470 or pvs:A1sIA79_03360

13. 5'-AMP nucleotidase (rxn30908_c), EC 3.1.3.5
   H2O + GMP <=> Phosphate + Guanosine  (cytosol)
   Genes: ele:Elen_0193 or bih:BIP78_1623 or elm:ELI_2095

14. Guanosine ribohydrolase (rxn15229_c), EC 3.2.2.1
   H2O + Guanosine <=> Guanine + beta-D-Ribofuranose  (cytosol)
   Genes: eac:EAL2_808p06890

15. Diphosphate 5-Phospho-Alpha-D-Ribosyltransferase (rxn32386_c), EC 2.4.2.22, 2.4.2.7, 2.4.2.8
   Guanine + PRPP => GMP + PPi + H+  (cytosol)
   Genes: ccu:Ccur_13570 or syf:Synpcc7942_2454 or ele:Elen_2968 or ele:Elen_2897

16. Deoxyguanosine:orthophosphate ribosyltransferase (rxn01446_c), EC 2.4.2.1, 2.4.2.4
   deoxyribose-1-phosphate + Guanine => Deoxyguanosine + Phosphate  (cytosol)
   Genes: olo:ADJ70_08330

17. dGTP triphosphohydrolase (rxn01352_c), EC 3.1.5.1
   H2O + dGTP <=> Deoxyguanosine + H+ + Triphosphate  (cytosol)
   Genes: ele:Elen_1719 or gpa:GPA_05670

18. Purine Nucleoside Phosphorylase (rxn30189_c), EC 2.4.2.1, 2.4.2.15
   Guanine + Ribose 1-phosphate => Guanosine + Phosphate  (cytosol)
   Genes: olo:ADJ70_08330

19. Inosinase (rxn37600_c), EC 3.2.2.1, 3.2.2.2
   H2O + Inosine <=> HYXN + beta-D-Ribofuranose  (cytosol)
   Genes: eac:EAL2_808p06890

20. Hypoxanthine:Nad+ Oxidoreductase (rxn32917_c), EC 1.17.1.4
   HYXN + H2O + NAD <=> NADH + H+ + XAN  (cytosol)
   Genes: bsu:BSU32510

21. Xanthine Dehydrogenase (rxn31779_c), EC 1.1.1.204, 1.17.1.4
   XAN + H2O + NAD <=> NADH + H+ + Urate  (cytosol)
   Genes: bsu:BSU32510

22. Urate,Nadh:Oxygen Oxidoreductase (5-Hydroxyisourate Forming) (rxn16356_c), EC 1.14.13.113
   Urate + NADH + O2 + H+ => 5-Hydroxyisourate + H2O + NAD  (cytosol)
   Genes: kgy:EHF36_08190

23. Xanthosine:Orthophosphate Ribosyltransferase (rxn33382_c), EC 2.4.2.-, 2.4.2.1
   XAN + Ribose 1-phosphate => Xanthosine + Phosphate  (cytosol)
   Genes: olo:ADJ70_08330

24. RXN0-363 (rxn32246_c), EC 3.2.2.1, 3.2.2.8
   H2O + Xanthosine <=> D-Ribose + XAN  (cytosol)
   Genes: eac:EAL2_808p06890

25. Xmp:Pyrophosphate Phosphoribosyltransferase (rxn33365_c), EC 2.4.2.22, 2.4.2.8
   PRPP + XAN => PPi + H+ + XMP  (cytosol)
   Genes: ele:Elen_2968 or ele:Elen_2897

26. GMP synthase (rxn38134_c), EC 6.3.5.2
   H2O + ATP + L-Glutamine + XMP => PPi + AMP + L-Glutamate + 3 H+ + GMP  (cytosol)
   Genes: aeq:AEQU_2067 or pcat:Pcatena_14720

27. Xanthosine 5'-Phosphate Phosphohydrolase (rxn33762_c), EC 3.1.3.5
   H2O + XMP => Phosphate + Xanthosine  (cytosol)
   Genes: ele:Elen_0193 or bih:BIP78_1623 or elm:ELI_2095

28. Inosine:Phosphate Alpha-D-Ribosyltransferase (rxn01358_c), EC 2.4.2.1, 2.4.2.15
   HYXN + Ribose 1-phosphate => Inosine + Phosphate  (cytosol)
   Genes: olo:ADJ70_08330

29. 5'-AMP nucleotidase (rxn30907_c), EC 3.1.3.5, 3.1.3.99
   H2O + IMP <=> Phosphate + Inosine  (cytosol)
   Genes: ele:Elen_0193 or bih:BIP78_1623 or elm:ELI_2095

30. Deoxyinosine:orthophosphate ribosyltransferase (rxn01985_c), EC 2.4.2.1, 2.4.2.4
   HYXN + deoxyribose-1-phosphate => Deoxyinosine + Phosphate  (cytosol)
   Genes: olo:ADJ70_08330

31. Adenine aminohydrolase (rxn00926_c), EC 3.5.4.2
   H2O + H+ + Adenine <=> NH3 + HYXN  (cytosol)
   Genes: bcn:Bcen_0541

32. Hypoxanthine Phosphoribosyltransferase (rxn32969_c), EC 2.4.2.8
   PRPP + HYXN => PPi + H+ + IMP  (cytosol)
   Genes: ele:Elen_2897

33. N-Ribosyladenine Ribohydrolase (rxn37586_c), EC 3.2.2.1, 3.2.2.7
   H2O + Adenosine <=> Adenine + beta-D-Ribofuranose  (cytosol)
   Genes: eac:EAL2_808p06890

34. ADENPRIBOSYLTRAN-RXN (rxn38024_c), EC 2.4.2.7, 2.4.2.8
   Adenine + PRPP => PPi + AMP + H+  (cytosol)
   Genes: ccu:Ccur_13570 or syf:Synpcc7942_2454 or ele:Elen_2897

35. Purine Nucleoside Phosphorylase (rxn30188_c), EC 2.4.2.1
   Adenosine + Phosphate <=> Adenine + Ribose 1-phosphate  (cytosol)
   Genes: olo:ADJ70_08330

36. Deoxyadenosine:orthophosphate ribosyltransferase (rxn01859_c), EC 2.4.2.1
   Adenine + deoxyribose-1-phosphate => Deoxyadenosine + Phosphate  (cytosol)
   Genes: olo:ADJ70_08330

37. Glutamine Ribosylpyrophosphate 5-Phosphate Amidotransferase (rxn28100_c), EC 2.4.2.14
   H2O + L-Glutamine + PRPP => 5-Phosphoribosylamine + PPi + L-Glutamate + H+  (cytosol)
   Genes: ele:Elen_0724

38. Phosphoribosylglycinamide Synthetase (rxn27916_c), EC 6.3.4.13
   ATP + Glycine + 5-Phosphoribosylamine => ADP + Phosphate + H+ + GAR  (cytosol)
   Genes: ele:Elen_0036

39. Adp-Ribose Pyrophosphatase (rxn28560_c), EC 3.6.1.-, 3.6.1.13, 3.6.1.21
   ADPribose + H2O => ribose-5-phosphate + AMP + 2 H+  (cytosol)
   Genes: ele:Elen_0389

40. Adenylate Cyclase, Nucleus (rxn35429_c), EC 4.6.1.1
   ATP => cAMP + PPi + H+  (cytosol)
   Genes: rga:RGR602_CH00817 or bof:FQV39_14950 or aba:Acid345_2395 or arp:NIES39_E02730 or beba:BWI17_07395 or rhl:LPU83_pLPU83d0820 or hao:PCC7418_0159 or fri:FraEuI1c_6737 or lbo:LBWT_16550 or ter:Tery_3412 or bof:FQV39_14725 or lfs:HFV01_24045 or gba:J421_5846

41. Adenosine 3',5'-Phosphate 5'-Nucleotidohydrolase, Nucleus (rxn35432_c), EC 3.1.4.17, 3.1.4.53
   H2O + cAMP => AMP + H+  (cytosol)
   Genes: lbq:CKQ53_08365 or eio:H9L01_08020

42. Guanylate Cyclase, Nucleus (rxn35443_c), EC 4.6.1.1, 4.6.1.2
   GTP => cGMP + PPi + H+  (cytosol)
   Genes: rga:RGR602_CH00817 or bof:FQV39_14950 or aba:Acid345_2395 or arp:NIES39_E02730 or beba:BWI17_07395 or rhl:LPU83_pLPU83d0820 or hao:PCC7418_0159 or fri:FraEuI1c_6737 or lbo:LBWT_16550 or ter:Tery_3412 or bof:FQV39_14725 or lfs:HFV01_24045 or gba:J421_5846

43. 2'-Deoxyguanosine 5'-diphosphate:oxidized-thioredoxin (rxn30429_c), EC 1.17.4.1
   GDP + trdrd <=> dGDP + H2O + trdox  (cytosol)
   Genes: bvu:BVU_3098

44. Dgmp Phosphotransferase (rxn32939_c), EC 2.7.4.12, 2.7.4.8
   ATP + H+ + dGMP <=> ADP + dGDP  (cytosol)
   Genes: ele:Elen_1660 or pvn:A7sIIA15_03470 or pvs:A1sIA79_03360

45. Dgdp Phosphotransferase (rxn33383_c), EC 2.7.4.6
   ATP + dGDP <=> ADP + dGTP  (cytosol)
   Genes: ddt:AAY81_06530

46. 2'-Deoxyguanosine 5'-triphosphate diphosphohydrolase (rxn32974_c), EC 3.6.1.-, 3.6.1.19
   dGTP + H2O => dGMP + PPi + 2 H+  (cytosol)
   Genes: eyy:EGYY_19070

47. 2'-Deoxyguanosine 5'-monophosphate phosphohydrolase (rxn32378_c), EC 3.1.3.5
   H2O + dGMP => Phosphate + Deoxyguanosine  (cytosol)
   Genes: ele:Elen_0193 or bih:BIP78_1623 or elm:ELI_2095

48. dATP:pyruvate O2-phosphotransferase (rxn35430_c), EC 2.7.1.40
   Phosphoenolpyruvate + H+ + dGDP <=> Pyruvate + dGTP  (cytosol)
   Genes: ele:Elen_1115

49. GTP:pyruvate 2-O-phosphotransferase (rxn35442_c), EC 2.7.1.40
   GDP + Phosphoenolpyruvate + H+ <=> Pyruvate + GTP  (cytosol)
   Genes: ele:Elen_1115

50. dATP:pyruvate 2-O-phosphotransferase (rxn35439_c), EC 2.7.1.40
   Phosphoenolpyruvate + H+ + dADP <=> Pyruvate + dATP  (cytosol)
   Genes: ele:Elen_1115

51. Dadp Phosphotransferase (rxn31847_c), EC 2.7.4.6
   ATP + dADP <=> dATP + ADP  (cytosol)
   Genes: ddt:AAY81_06530

52. 2'-Deoxyadenosine 5'-diphosphate:oxidized-thioredoxin (rxn30428_c), EC 1.17.4.1
   ADP + trdrd <=> dADP + H2O + trdox  (cytosol)
   Genes: bvu:BVU_3098

53. Atp:Damp Phosphotransferase (rxn32473_c), EC 2.7.4.11, 2.7.4.3
   dAMP + ATP + H+ <=> ADP + dADP  (cytosol)
   Genes: ddt:AAY81_07190

54. Phosphoribosylaminoimidazole-Succinocarboxamide Synthetase (rxn37546_c), EC 6.3.2.6
   5'-Phosphoribosyl-4-carboxy-5-aminoimidazole + ATP + L-Aspartate => SAICAR + ADP + Phosphate + 2 H+  (cytosol)
   Genes: gpa:GPA_11350

55. XTP pyrophosphohydrolase (rxn01962_c), EC 3.6.1.-, 3.6.1.19, 3.6.1.66
   XTP + H2O => XMP + PPi + 2 H+  (cytosol)
   Genes: eyy:EGYY_19070

56. GTP diphosphohydrolase (diphosphate-forming) (rxn33568_c), EC 3.6.1.19, 3.6.1.8
   H2O + GTP => PPi + 2 H+ + GMP  (cytosol)
   Genes: eyy:EGYY_19070 or maqu:Maq22A_c17445

57. Gtp Diphosphokinase (rxn33193_c), EC 2.7.6.5
   ATP + GTP <=> Guanosine 5'-triphosphate,3'-diphosphate + AMP + 2 H+  (cytosol)
   Genes: ele:Elen_2720 or gpa:GPA_26340

58. Guanosine-5'-Triphosphate,3'-Diphosphate Pyrophosphatase (rxn33412_c), EC 3.6.1.11, 3.6.1.40
   H2O + Guanosine 5'-triphosphate,3'-diphosphate => Phosphate + H+ + Guanosine 3',5'-bis(diphosphate)  (cytosol)
   Genes: gpa:GPA_18400 or dsf:UWK_01588 or ele:Elen_0575

59. Guanosine-3',5'-bis(diphosphate) 3'-pyrophosphohydrolase (rxn33062_c), EC 3.1.7.2
   Guanosine 3',5'-bis(diphosphate) + H2O => PPi + GDP  (cytosol)
   Genes: ele:Elen_2720

60. 3.6.4.9-RXN (rxn38233_c), EC 3.6.1.15, 3.6.1.3, 3.6.1.5
   H2O + ATP => ADP + Phosphate + H+  (cytosol)
   Genes: ele:Elen_1553 or maqu:Maq22A_c17445 or bfx:BC359_08535 or aaxa:NCTC10138_00241 or dvl:Dvul_0060 or pra:PALO_11110 or aoe:Clos_1066

61. 5-carboxyamino-1-(5-phospho-D-ribosyl)imidazole carboxymutase (rxn05115_c), EC 5.4.99.18
   5'-Phosphoribosyl-4-carboxy-5-aminoimidazole => 5-phosphoribosyl-5-carboxyaminoimidazole + H+  (cytosol)
   Genes: eyy:EGYY_01300

62. ATP:carbamate phosphotransferase (rxn37674_c), EC 2.7.2.2
   ADP + 2 H+ + Carbamoylphosphate => ATP + CO2 + NH3  (cytosol)
   Genes: eyy:EGYY_08470

63. Sulfate Adenylyltransferase (rxn33490_c), EC 2.7.7.4
   APS + PPi => Sulfate + ATP  (cytosol)
   Genes: tmo:TMO_0687 or hdt:HYPDE_32503 or rop:ROP_09870 or aol:S58_11700 or ksc:CD178_02331 or rpc:RPC_4017 or pbo:PACID_01730 or rpe:RPE_1761 or pmob:HG718_01310

64. Adenylylsulfate Kinase (rxn27688_c), EC 2.7.1.25
   ATP + APS <=> ADP + 3-phosphoadenylylsulfate + H+  (cytosol)
   Genes: tmo:TMO_0687 or hdt:HYPDE_32503 or rop:ROP_09870 or aol:S58_11700 or ksc:CD178_02331 or rpc:RPC_4017 or rpe:RPE_1761 or pmob:HG718_01310

65. APS:ATP adenylyltransferase (rxn35431_c), EC 2.7.7.53
   ATP + APS => AppppA + Sulfate + H+  (cytosol)
   Genes: suli:C1J05_04215 or cef:CE0265

66. ADP:ATP adenylyltransferase (rxn35428_c), EC 2.7.7.53
   ATP + ADP => Phosphate + H+ + AppppA  (cytosol)
   Genes: suli:C1J05_04215 or cef:CE0265

67. ATP Pyrophosphatase (rxn33891_c), EC 3.6.1.8
   H2O + ATP => PPi + AMP + 2 H+  (cytosol)
   Genes: maqu:Maq22A_c17445

68. ATP:IDP phosphotransferase (rxn33573_c), EC 2.7.4.6
   IDP + ATP <=> ADP + ITP  (cytosol)
   Genes: ddt:AAY81_06530

69. Inosine 5'-triphosphate pyrophosphohydrolase (rxn32148_c), EC 3.6.1.-, 3.6.1.19, 3.6.1.8
   ITP + H2O => PPi + 2 H+ + IMP  (cytosol)
   Genes: eyy:EGYY_19070 or maqu:Maq22A_c17445

70. ATP:ADP phosphatransferase (rxn14393_c)
   =>
   Genes: ddt:AAY81_06530 Closed in the default model.

71. Gdp Phosphotransferase (rxn33024_c), EC 2.7.4.6
   ATP + GDP <=> ADP + GTP  (cytosol)
   Genes: ddt:AAY81_06530

72. Atp:Didp Phosphotransferase (rxn02517_c), EC 2.7.4.6
   dIDP + ATP <=> dITP + ADP  (cytosol)
   Genes: ddt:AAY81_06530

73. 2'-Deoxyinosine-5'-triphosphate pyrophosphohydrolase (rxn02518_c), EC 3.6.1.-, 3.6.1.19
   dITP + H2O => dIMP + PPi + 2 H+  (cytosol)
   Genes: eyy:EGYY_19070

74. Adenylokinase (rxn27685_c), EC 2.7.4.3
   ATP + AMP + H+ <=> 2 ADP  (cytosol)
   Genes: ddt:AAY81_07190

75. 5'-Nucleotidase (rxn31973_c), EC 3.1.3.5
   H2O + AMP => Phosphate + Adenosine  (cytosol)
   Genes: ele:Elen_0193 or bih:BIP78_1623 or elm:ELI_2095

76. 2'-Deoxyadenosine 5'-monophosphate phosphohydrolase (rxn33474_c), EC 3.1.3.5
   H2O + dAMP => Phosphate + Deoxyadenosine  (cytosol)
   Genes: ele:Elen_0193 or bih:BIP78_1623 or elm:ELI_2095

Genes: ccu:Ccur_13570, syf:Synpcc7942_2454, ele:Elen_2897, ele:Elen_2968, ele:Elen_0724, ele:Elen_0389, rga:RGR602_CH00817, bof:FQV39_14950, aba:Acid345_2395, arp:NIES39_E02730, beba:BWI17_07395, rhl:LPU83_pLPU83d0820, hao:PCC7418_0159, fri:FraEuI1c_6737, lbo:LBWT_16550, ter:Tery_3412, bof:FQV39_14725, lfs:HFV01_24045, gba:J421_5846, bvu:BVU_3098, gpa:GPA_11350, ele:Elen_0035, eyy:EGYY_19070, maqu:Maq22A_c17445, ele:Elen_2720, gpa:GPA_26340, eyy:EGYY_03800, kgy:EHF36_08190, gpa:GPA_18400, dsf:UWK_01588, ele:Elen_0575, bsu:BSU32510, gpa:GPA_20380, ele:Elen_1553, bfx:BC359_08535, aaxa:NCTC10138_00241, dvl:Dvul_0060, pra:PALO_11110, aoe:Clos_1066, eyy:EGYY_01300, olo:ADJ70_08330, eyy:EGYY_08470, cbac:JI75_05780, bcn:Bcen_0541, tmo:TMO_0687, hdt:HYPDE_32503, rop:ROP_09870, aol:S58_11700, ksc:CD178_02331, rpc:RPC_4017, pbo:PACID_01730, rpe:RPE_1761, pmob:HG718_01310, suli:C1J05_04215, cef:CE0265, ele:Elen_1719, gpa:GPA_05670, lbq:CKQ53_08365, eio:H9L01_08020, eac:EAL2_808p06890, ele:Elen_1660, pvn:A7sIIA15_03470, pvs:A1sIA79_03360, aeq:AEQU_1873, halp:DOS48_04445, pfu:PF0285, ton:TON_1884, sht:KO02_14795, ele:Elen_0262, ele:Elen_0725, clt:CM240_2724, ddt:AAY81_06530, ddt:AAY81_07190, ele:Elen_0036, aeq:AEQU_2067, pcat:Pcatena_14720, ele:Elen_1115, ele:Elen_0193, bih:BIP78_1623, elm:ELI_2095